Valine, leucine and isoleucine biosynthesis - Rhizoctonia solani
KEGG pathway rsx00290
Organism: Rhizoctonia solani (Eukaryotes > Fungi > Basidiomycetes > Agaricomycetes)
Derived from the reference map by orthology, which does not show that the pathway is active here.
Only part of this genome's gene assignments is listed here.
Class: Metabolism > Amino acid metabolism

Valine/isoleucine biosynthesis, pyruvate => valine / 2-oxobutanoate => isoleucine (module M00019, complete in this genome):
1. Pyruvate => (S)-2-Acetolactate. (S)-2-Acetolactate + CO2 <=> 2 Pyruvate (R00226, EC 2.2.1.6). Catalysed by acetolactate synthase I/II/III large subunit: RhiXN_04118; acetolactate synthase I/III small subunit: RhiXN_10474.
2. (S)-2-Acetolactate <=> 3-Hydroxy-3-methyl-2-oxobutanoic acid (R05071, EC 1.1.1.86). Catalysed by ketol-acid reductoisomerase: RhiXN_02782.
3. 3-Hydroxy-3-methyl-2-oxobutanoic acid <=> (R)-2,3-Dihydroxy-3-methylbutanoate. (R)-2,3-Dihydroxy-3-methylbutanoate + NADP+ <=> 3-Hydroxy-3-methyl-2-oxobutanoic acid + NADPH + H+ (R04440, EC 1.1.1.86). Catalysed by ketol-acid reductoisomerase: RhiXN_02782.
  Alternative to steps 2-3: (S)-2-Acetolactate => (R)-2,3-Dihydroxy-3-methylbutanoate. (R)-2,3-Dihydroxy-3-methylbutanoate + NADP+ <=> (S)-2-Acetolactate + NADPH + H+ (R04439, EC 1.1.1.86). Catalysed by ketol-acid reductoisomerase: RhiXN_02782.
4. (R)-2,3-Dihydroxy-3-methylbutanoate => 3-Methyl-2-oxobutanoic acid. (R)-2,3-Dihydroxy-3-methylbutanoate <=> 3-Methyl-2-oxobutanoic acid + H2O (R04441, EC 4.2.1.9). Catalysed by dihydroxy-acid dehydratase: RhiXN_06008, RhiXN_09193.
5. 3-Methyl-2-oxobutanoic acid => L-Valine. L-Valine + 2-Oxoglutarate <=> 3-Methyl-2-oxobutanoic acid + L-Glutamate (R01214, EC 2.6.1.42). Catalysed by branched-chain amino acid aminotransferase: RhiXN_01015, RhiXN_01084.
6. New starting compound: 2-Oxobutanoate => (S)-2-Aceto-2-hydroxybutanoate. Pyruvate + 2-Oxobutanoate <=> (S)-2-Aceto-2-hydroxybutanoate + CO2 (R08648, EC 2.2.1.6). Catalysed by acetolactate synthase I/II/III large subunit: RhiXN_04118; acetolactate synthase I/III small subunit: RhiXN_10474.
7. (S)-2-Aceto-2-hydroxybutanoate <=> (R)-3-Hydroxy-3-methyl-2-oxopentanoate (R05069, EC 1.1.1.86). Catalysed by ketol-acid reductoisomerase: RhiXN_02782.
8. (R)-3-Hydroxy-3-methyl-2-oxopentanoate <=> (R)-2,3-Dihydroxy-3-methylpentanoate. (R)-2,3-Dihydroxy-3-methylpentanoate + NADP+ <=> (R)-3-Hydroxy-3-methyl-2-oxopentanoate + NADPH + H+ (R05068, EC 1.1.1.86). Catalysed by ketol-acid reductoisomerase: RhiXN_02782.
9. (R)-2,3-Dihydroxy-3-methylpentanoate => (S)-3-Methyl-2-oxopentanoic acid. (R)-2,3-Dihydroxy-3-methylpentanoate <=> (S)-3-Methyl-2-oxopentanoic acid + H2O (R05070, EC 4.2.1.9). Catalysed by dihydroxy-acid dehydratase: RhiXN_06008, RhiXN_09193.
10. (S)-3-Methyl-2-oxopentanoic acid => L-Isoleucine. L-Isoleucine + 2-Oxoglutarate <=> (S)-3-Methyl-2-oxopentanoic acid + L-Glutamate (R02199, EC 2.6.1.42). Catalysed by branched-chain amino acid aminotransferase: RhiXN_01015, RhiXN_01084.

Leucine biosynthesis, 2-oxoisovalerate => 2-oxoisocaproate (module M00432, complete in this genome):
1. 3-Methyl-2-oxobutanoic acid + Acetyl-CoA => alpha-Isopropylmalate. alpha-Isopropylmalate + CoA <=> Acetyl-CoA + 3-Methyl-2-oxobutanoic acid + H2O (R01213, EC 2.3.3.13). Catalysed by 2-isopropylmalate synthase: RhiXN_01962.
2. alpha-Isopropylmalate <=> (2R,3S)-3-Isopropylmalate. alpha-Isopropylmalate <=> 2-Isopropylmaleate + H2O (R03968, EC 4.2.1.33). Catalysed by 3-isopropylmalate dehydratase: RhiXN_04503. Then: (2R,3S)-3-Isopropylmalate <=> 2-Isopropylmaleate + H2O (R04001, EC 4.2.1.33). Catalysed by 3-isopropylmalate dehydratase: RhiXN_04503.
3. (2R,3S)-3-Isopropylmalate => 4-Methyl-2-oxopentanoate. (2R,3S)-3-Isopropylmalate + NAD+ <=> (2S)-2-Isopropyl-3-oxosuccinate + NADH + H+ (R04426, EC 1.1.1.85). Catalysed by 3-isopropylmalate dehydrogenase: RhiXN_04558. Then: 4-Methyl-2-oxopentanoate + CO2 <=> (2S)-2-Isopropyl-3-oxosuccinate (R01652). Non-enzymatic.

Further reactions:
  L-Threonine => 2-Oxobutanoate. L-Threonine <=> 2-Oxobutanoate + Ammonia (R00996, EC 4.3.1.19). Catalysed by threonine dehydratase: RhiXN_06614; L-serine/L-threonine ammonia-lyase: RhiXN_02659.
  D-erythro-3-Methylmalate => 2-Oxobutanoate. 2-Oxobutanoate + CO2 + NADH + H+ <=> D-erythro-3-Methylmalate + NAD+ (R00994, EC 1.1.1.85). Catalysed by 3-isopropylmalate dehydrogenase: RhiXN_04558.
  L-Leucine <=> 4-Methyl-2-oxopentanoate. L-Leucine + 2-Oxoglutarate <=> 4-Methyl-2-oxopentanoate + L-Glutamate (R01090, EC 2.6.1.42). Catalysed by branched-chain amino acid aminotransferase: RhiXN_01015, RhiXN_01084.

Modules complete in this genome:
  Valine/isoleucine biosynthesis, pyruvate => valine / 2-oxobutanoate => isoleucine (M00019)
  Isoleucine biosynthesis, threonine => 2-oxobutanoate => isoleucine (M00570)
  Leucine biosynthesis, 2-oxoisovalerate => 2-oxoisocaproate (M00432)
